D-alanine biosynthesis in Mesorhizobium tamadayense

Class: Amino-acid biosynthesis. Proteins placed by automatic annotation (unreviewed entries).

Sub-pathway: D-alanine from L-alanine
Step 1 of 1: alanine racemase (EC 5.1.1.1). Genes: alr (EH240_23210, A0A3P3FD12)
  L-alanine = D-alanine [RHEA:20249]
